MapMan bin: Protein translocation > nucleus > nucleocytoplasmic transport > importin alpha adaptor proteins
Species: Chondrus crispus
Database: MapMan bin assignment (Mercator4 X4, Ensembl Plants 39)
Identifier: 23.5.1.3
Parent bin: Protein translocation > nucleus > nucleocytoplasmic transport

Genes assigned to this bin (1):
- CHC_T00008289001 (hypothetical protein)
